Regulation of CDH1 Gene Transcription

Organism: Sus scrofa
Source: Reactome R-SSC-9764560

Inferred computationally, by protein orthology, from the curated human pathway; names of forms and residue numbers follow that pathway's proteins.

Part of: Regulation of CDH1 Expression and Function
Contains the pathways:
- Negative Regulation of CDH1 Gene Transcription

Evidence (PubMed): 21908891, 23945386, 29069783, 18519590, 24297167, 33718155, 16943193, 36420658, 20501852, 24293408, 31957176, 20871592, 23453623, 33608512, 10655587, 17130829, 30097516, 25779673, 9632747, 24570268, 26842802, 30542730, 11912130, 22562246, 21746878, 21983900, 30206221, 14673164, 16707460, 25138274, 26905733, 32892698, 18726704, 28135249, 25870236, 22147512, 16341228, 23298185, 21081648, 20356845, 29705334, 15467754, 23054398, 12391156, 25483064, 29729076, 12665527, 18593909, 17224907, 30898548, 18062917, 34354866, 24293287, 22974583, 25251281, 23466526, 18321996, 10655586, 16849535, 26303947, 26717907, 23376074, 34727382, 9328434, 22205962, 19597490, 23873099, 17409452

Genes (sub-pathways included) (37): A0A8W4FCQ5, CTBP1, CTBP2, DNTTIP1, EED, EZH2, H2AB2, H2AC14, H2AC18, H2AC20, H2AC6, H2AC8, H2AJ, H2AX, H2AZ2, H2BC11, H2BC12, H2BC21, H2BC26, H2BC5, H2BC8, H3-3A, H3C14, H3C4, H4C11, HDAC1, HDAC2, KDM1A, KMT5A, LOC100155267, RBBP7, SMARCA4, SUZ12, TLE1, TWIST1, ZEB1, ZMYM2